A KEGG organism pathway
Organism: Cellulomonas wangsupingiae (Prokaryotes > Bacteria > Actinomycetota > Cellulomonas)
Genes are placed on KEGG's reference pathway by orthology. The organism may not use every step.

Reaction sequence 1
1) Phosphoenolpyruvate + CO2 => Oxaloacetate. Orthophosphate + Oxaloacetate <=> H2O + Phosphoenolpyruvate + CO2 (R00345, EC 4.1.1.31). Catalysed by phosphoenolpyruvate carboxylase: NP075_11825.
2) Oxaloacetate => (S)-Malate. (S)-Malate + NAD+ <=> Oxaloacetate + NADH + H+ (R00342, EC 1.1.1.37). Catalysed by malate dehydrogenase: NP075_00370, NP075_13150.

Reaction sequence 2 (genes listed for only part of it)
1) CO2 + D-Ribulose 1,5-bisphosphate => 3-Phospho-D-glycerate. Reaction R00024. No gene is listed for this step.
2) 3-Phospho-D-glycerate => 3-Phospho-D-glyceroyl phosphate. ATP + 3-Phospho-D-glycerate <=> ADP + 3-Phospho-D-glyceroyl phosphate (R01512, EC 2.7.2.3). Catalysed by phosphoglycerate kinase: NP075_10165.
3) 3-Phospho-D-glyceroyl phosphate => D-Glyceraldehyde 3-phosphate. D-Glyceraldehyde 3-phosphate + Orthophosphate + NAD+ <=> 3-Phospho-D-glyceroyl phosphate + NADH + H+ (R01061, EC 1.2.1.12). Catalysed by glyceraldehyde 3-phosphate dehydrogenase (phosphorylating): gap (NP075_10170).
4) D-Glyceraldehyde 3-phosphate <=> Glycerone phosphate (R01015, EC 5.3.1.1). Catalysed by triosephosphate isomerase (TIM): tpiA (NP075_10160).
5) D-Glyceraldehyde 3-phosphate + Glycerone phosphate => D-Fructose 1,6-bisphosphate. D-Fructose 1,6-bisphosphate <=> Glycerone phosphate + D-Glyceraldehyde 3-phosphate (R01068, EC 4.1.2.13). Catalysed by fructose-bisphosphate aldolase, class II: fbaA (NP075_15560).
6) D-Fructose 1,6-bisphosphate => D-Fructose 6-phosphate. Reaction R00762. No gene is listed for this step.
7) D-Fructose 6-phosphate + D-Glyceraldehyde 3-phosphate <=> D-Erythrose 4-phosphate + D-Xylulose 5-phosphate (R01067, EC 2.2.1.1). Catalysed by transketolase: NP075_04505, NP075_04510, tkt (NP075_10120).
8) D-Erythrose 4-phosphate + Glycerone phosphate => Sedoheptulose 1,7-bisphosphate. Sedoheptulose 1,7-bisphosphate <=> Glycerone phosphate + D-Erythrose 4-phosphate (R01829, EC 4.1.2.13). Catalysed by fructose-bisphosphate aldolase, class II: fbaA.
9) From the product of step 7: D-Erythrose 4-phosphate + D-Fructose 6-phosphate => Sedoheptulose 7-phosphate + D-Glyceraldehyde 3-phosphate. Sedoheptulose 7-phosphate + D-Glyceraldehyde 3-phosphate <=> D-Erythrose 4-phosphate + D-Fructose 6-phosphate (R08575, EC 2.2.1.2). Catalysed by transaldolase: tal (NP075_10125).
10) From the product of step 8: Sedoheptulose 1,7-bisphosphate => Sedoheptulose 7-phosphate. Reaction R01845. No gene is listed for this step.
11) Sedoheptulose 7-phosphate + D-Glyceraldehyde 3-phosphate <=> D-Ribose 5-phosphate + D-Xylulose 5-phosphate (R01641, EC 2.2.1.1). Catalysed by transketolase: NP075_04505, NP075_04510, tkt.
12) D-Ribose 5-phosphate <=> D-Ribulose 5-phosphate (R01056, EC 5.3.1.6). Catalysed by ribose 5-phosphate isomerase B: NP075_00890, NP075_06935.
13) From the product of step 11: D-Xylulose 5-phosphate => D-Ribulose 5-phosphate. D-Ribulose 5-phosphate <=> D-Xylulose 5-phosphate (R01529, EC 5.1.3.1). Catalysed by ribulose-phosphate 3-epimerase: rpe (NP075_09695).
14) D-Ribulose 5-phosphate => D-Ribulose 1,5-bisphosphate. Reaction R01523. No gene is listed for this step.

Further reactions
- Pyruvate => Phosphoenolpyruvate. ATP + Pyruvate + Orthophosphate <=> AMP + Phosphoenolpyruvate + Diphosphate (R00206, EC 2.7.9.1). Catalysed by pyruvate, orthophosphate dikinase: ppdK (NP075_11610).

Name of this pathway: Carbon fixation in photosynthetic organisms - Cellulomonas wangsupingiae
KEGG pathway cwn00710
Class: Metabolism > Energy metabolism

Modules complete in this genome
- CAM (Crassulacean acid metabolism), dark (M00168)
